# Valine, leucine and isoleucine degradation - Kocuria sp. KD4
KEGG pathway kod00280
Organism: Kocuria sp. KD4 (Prokaryotes > Bacteria > Actinomycetota > Kocuria)
Genes are placed on KEGG's reference pathway by orthology. The organism may not use every step.
Class: Metabolism > Amino acid metabolism

Leucine degradation, leucine => acetoacetate + acetyl-CoA (module M00036, partly present):
1. L-Leucine <=> 4-Methyl-2-oxopentanoate. L-Leucine + 2-Oxoglutarate <=> 4-Methyl-2-oxopentanoate + L-Glutamate (R01090, EC 2.6.1.42). Catalysed by branched-chain amino acid aminotransferase: HBK84_05300.
2. 4-Methyl-2-oxopentanoate + Enzyme N6-(lipoyl)lysine => [Dihydrolipoyllysine-residue (2-methylpropanoyl)transferase] S-(3-methylbutanoyl)dihydrolipoyllysine. 4-Methyl-2-oxopentanoate + Thiamin diphosphate <=> 3-Methyl-1-hydroxybutyl-ThPP + CO2 (R07601, EC 1.2.4.4). Catalysed by 2-oxoisovalerate dehydrogenase E1 component subunit alpha: HBK84_01825, HBK84_11485; 2-oxoisovalerate dehydrogenase E1 component subunit beta: HBK84_01830, HBK84_11490. Then: 3-Methyl-1-hydroxybutyl-ThPP + Enzyme N6-(lipoyl)lysine <=> [Dihydrolipoyllysine-residue (2-methylpropanoyl)transferase] S-(3-methylbutanoyl)dihydrolipoyllysine + Thiamin diphosphate (R07602, EC 1.2.4.4). Catalysed by 2-oxoisovalerate dehydrogenase E1 component subunit alpha: HBK84_01825, HBK84_11485; 2-oxoisovalerate dehydrogenase E1 component subunit beta: HBK84_01830, HBK84_11490.
3. [Dihydrolipoyllysine-residue (2-methylpropanoyl)transferase] S-(3-methylbutanoyl)dihydrolipoyllysine => 3-Methylbutanoyl-CoA + Enzyme N6-(dihydrolipoyl)lysine. 3-Methylbutanoyl-CoA + Enzyme N6-(dihydrolipoyl)lysine <=> CoA + [Dihydrolipoyllysine-residue (2-methylpropanoyl)transferase] S-(3-methylbutanoyl)dihydrolipoyllysine (R04097, EC 2.3.1.168). Catalysed by 2-oxoisovalerate dehydrogenase E2 component (dihydrolipoyl transacylase): HBK84_01835, HBK84_02470, HBK84_11495.
4. Enzyme N6-(dihydrolipoyl)lysine => Enzyme N6-(lipoyl)lysine. Enzyme N6-(dihydrolipoyl)lysine + NAD+ <=> Enzyme N6-(lipoyl)lysine + NADH + H+ (R07618, EC 1.8.1.4). Catalysed by dihydrolipoyl dehydrogenase: lpdA (HBK84_07575).
5. From the product of step 3: 3-Methylbutanoyl-CoA => 3-Methylcrotonyl-CoA. 3-Methylbutanoyl-CoA + FAD <=> 3-Methylcrotonyl-CoA + FADH2 (R04095, EC 1.3.8.7). Catalysed by acyl-CoA dehydrogenase: HBK84_11020.
6. 3-Methylcrotonyl-CoA => 3-Methylglutaconyl-CoA. Reaction R04138. No gene is listed for this step.
7. 3-Methylglutaconyl-CoA <=> (S)-3-Hydroxy-3-methylglutaryl-CoA. Reaction R02085. No gene is listed for this step.
8. (S)-3-Hydroxy-3-methylglutaryl-CoA => Acetoacetate. Reaction R01360. No gene is listed for this step.

Further reactions:
Propanoyl-CoA => (S)-Methylmalonyl-CoA. ATP + Propanoyl-CoA + HCO3- <=> ADP + Orthophosphate + (S)-Methylmalonyl-CoA (R01859, EC 6.4.1.3). Catalysed by acetyl-CoA/propionyl-CoA/long-chain acyl-CoA carboxylase, biotin carboxylase, biotin carboxyl carrier protein: HBK84_09025, HBK84_11435; propionyl-CoA/long-chain acyl-CoA carboxylase carboxyl transferase subunit: HBK84_08955.
3-Methyl-2-oxobutanoic acid + Thiamin diphosphate => 2-Methyl-1-hydroxypropyl-ThPP. 3-Methyl-2-oxobutanoic acid + Thiamin diphosphate <=> 2-Methyl-1-hydroxypropyl-ThPP + CO2 (R07599, EC 1.2.4.4). Catalysed by 2-oxoisovalerate dehydrogenase E1 component subunit alpha: HBK84_01825, HBK84_11485; 2-oxoisovalerate dehydrogenase E1 component subunit beta: HBK84_01830, HBK84_11490.
2-Methyl-1-hydroxypropyl-ThPP + Enzyme N6-(lipoyl)lysine <=> [Dihydrolipoyllysine-residue (2-methylpropanoyl)transferase] S-(2-methylpropanoyl)dihydrolipoyllysine + Thiamin diphosphate (R07600, EC 1.2.4.4). Catalysed by 2-oxoisovalerate dehydrogenase E1 component subunit alpha: HBK84_01825, HBK84_11485; 2-oxoisovalerate dehydrogenase E1 component subunit beta: HBK84_01830, HBK84_11490.
(S)-3-Methyl-2-oxopentanoic acid + Thiamin diphosphate => 2-Methyl-1-hydroxybutyl-ThPP. (S)-3-Methyl-2-oxopentanoic acid + Thiamin diphosphate <=> 2-Methyl-1-hydroxybutyl-ThPP + CO2 (R07603, EC 1.2.4.4). Catalysed by 2-oxoisovalerate dehydrogenase E1 component subunit alpha: HBK84_01825, HBK84_11485; 2-oxoisovalerate dehydrogenase E1 component subunit beta: HBK84_01830, HBK84_11490.
Enzyme N6-(lipoyl)lysine + 2-Methyl-1-hydroxybutyl-ThPP => [Dihydrolipoyllysine-residue (2-methylpropanoyl)transferase] S-(2-methylbutanoyl)dihydrolipoyllysine + Thiamin diphosphate. 2-Methyl-1-hydroxybutyl-ThPP + Enzyme N6-(lipoyl)lysine <=> [Dihydrolipoyllysine-residue (2-methylpropanoyl)transferase] S-(2-methylbutanoyl)dihydrolipoyllysine + Thiamin diphosphate (R07604, EC 1.2.4.4). Catalysed by 2-oxoisovalerate dehydrogenase E1 component subunit alpha: HBK84_01825, HBK84_11485; 2-oxoisovalerate dehydrogenase E1 component subunit beta: HBK84_01830, HBK84_11490.
[Dihydrolipoyllysine-residue (2-methylpropanoyl)transferase] S-(2-methylbutanoyl)dihydrolipoyllysine => (S)-2-Methylbutanoyl-CoA + Enzyme N6-(dihydrolipoyl)lysine. (S)-2-Methylbutanoyl-CoA + Enzyme N6-(dihydrolipoyl)lysine <=> CoA + [Dihydrolipoyllysine-residue (2-methylpropanoyl)transferase] S-(2-methylbutanoyl)dihydrolipoyllysine (R03174, EC 2.3.1.168). Catalysed by 2-oxoisovalerate dehydrogenase E2 component (dihydrolipoyl transacylase): HBK84_01835, HBK84_02470, HBK84_11495.
(S)-2-Methylbutanoyl-CoA => 2-Methylbut-2-enoyl-CoA. (S)-2-Methylbutanoyl-CoA + Acceptor <=> 2-Methylbut-2-enoyl-CoA + Reduced acceptor (R03172, EC 1.3.8.7). Catalysed by acyl-CoA dehydrogenase: HBK84_11020.
2-Methylbut-2-enoyl-CoA => (2S,3S)-3-Hydroxy-2-methylbutanoyl-CoA. (2S,3S)-3-Hydroxy-2-methylbutanoyl-CoA <=> 2-Methylbut-2-enoyl-CoA + H2O (R04204, EC 4.2.1.17). Catalysed by enoyl-CoA hydratase: HBK84_00940.
Acetyl-CoA <=> Acetoacetyl-CoA. 2 Acetyl-CoA <=> CoA + Acetoacetyl-CoA (R00238, EC 2.3.1.9). Catalysed by acetyl-CoA C-acetyltransferase: HBK84_01295, HBK84_08915.
[Dihydrolipoyllysine-residue (2-methylpropanoyl)transferase] S-(2-methylpropanoyl)dihydrolipoyllysine => 2-Methylpropanoyl-CoA + Enzyme N6-(dihydrolipoyl)lysine. 2-Methylpropanoyl-CoA + Enzyme N6-(dihydrolipoyl)lysine <=> CoA + [Dihydrolipoyllysine-residue (2-methylpropanoyl)transferase] S-(2-methylpropanoyl)dihydrolipoyllysine (R02662, EC 2.3.1.168). Catalysed by 2-oxoisovalerate dehydrogenase E2 component (dihydrolipoyl transacylase): HBK84_01835, HBK84_02470, HBK84_11495.
2-Methylpropanoyl-CoA => 2-Methylprop-2-enoyl-CoA. 2-Methylpropanoyl-CoA + Acceptor <=> 2-Methylprop-2-enoyl-CoA + Reduced acceptor (R02661, EC 1.3.8.7). Catalysed by acyl-CoA dehydrogenase: HBK84_11020.
2-Methylprop-2-enoyl-CoA => (S)-3-Hydroxyisobutyryl-CoA. 2-Methylprop-2-enoyl-CoA + H2O <=> (S)-3-Hydroxyisobutyryl-CoA (R04224, EC 4.2.1.17). Catalysed by enoyl-CoA hydratase: HBK84_00940.
(S)-3-Hydroxyisobutyrate <=> (S)-Methylmalonate semialdehyde. (S)-3-Hydroxyisobutyrate + NAD+ <=> (S)-Methylmalonate semialdehyde + NADH + H+ (R05066, EC 1.1.1.31). Catalysed by 3-hydroxyisobutyrate dehydrogenase: mmsB (HBK84_01315), mmsB (HBK84_08825).
3-Methylcrotonyl-CoA <=> 3-Hydroxyisovaleryl-CoA. 3-Hydroxyisovaleryl-CoA <=> 3-Methylcrotonyl-CoA + H2O (R04137, EC 4.2.1.17). Catalysed by enoyl-CoA hydratase: HBK84_00940.
Acetoacetate => Acetoacetyl-CoA. ATP + Acetoacetate + CoA <=> AMP + Diphosphate + Acetoacetyl-CoA (R01357, EC 6.2.1.16). Catalysed by acetoacetyl-CoA synthetase: HBK84_09920.
L-Valine <=> 3-Methyl-2-oxobutanoic acid. L-Valine + 2-Oxoglutarate <=> 3-Methyl-2-oxobutanoic acid + L-Glutamate (R01214, EC 2.6.1.42). Catalysed by branched-chain amino acid aminotransferase: HBK84_05300.
2-Methyl-3-oxopropanoate => Propanoyl-CoA. 2-Methyl-3-oxopropanoate + CoA + NAD+ <=> Propanoyl-CoA + CO2 + NADH + H+ (R00922, EC 1.2.1.27). Catalysed by malonate-semialdehyde dehydrogenase (acetylating) / methylmalonate-semialdehyde dehydrogenase: HBK84_02705, HBK84_08830.
L-Isoleucine <=> (S)-3-Methyl-2-oxopentanoic acid. L-Isoleucine + 2-Oxoglutarate <=> (S)-3-Methyl-2-oxopentanoic acid + L-Glutamate (R02199, EC 2.6.1.42). Catalysed by branched-chain amino acid aminotransferase: HBK84_05300.
L-3-Aminoisobutanoate <=> (S)-Methylmalonate semialdehyde. L-3-Aminoisobutanoate + 2-Oxoglutarate <=> (S)-Methylmalonate semialdehyde + L-Glutamate (R04188, EC 2.6.1.22). Catalysed by 4-aminobutyrate aminotransferase / (S)-3-amino-2-methylpropionate transaminase / 5-aminovalerate transaminase: gabT (HBK84_10430).

Other genes on the map:
HBK84_01285: CoA transferase subunit
HBK84_01290: CoA transferase subunit
